Naphthalene degradation - Lactococcus lactis subsp. lactis NCDO 2118
KEGG pathway llx00626
Organism: Lactococcus lactis subsp. lactis NCDO 2118 (Prokaryotes > Bacteria > Bacilli > Lactococcus)
Derived from the reference map by orthology, which does not show that the pathway is active here.
Class: Metabolism > Xenobiotics biodegradation and metabolism

Reactions:
* 1-Hydroxymethylnaphthalene => 1-Naphthaldehyde. 1-Hydroxymethylnaphthalene + NAD+ <=> 1-Naphthaldehyde + NADH + H+ (R06917, EC 1.1.1.1). Catalysed by acetaldehyde dehydrogenase / alcohol dehydrogenase: adhE (NCDO2118_2257); alcohol dehydrogenase, propanol-preferring: adhA (NCDO2118_1914).
* (2-Naphthyl)methanol => 2-Naphthaldehyde. (2-Naphthyl)methanol + NAD+ <=> 2-Naphthaldehyde + NADH + H+ (R06927, EC 1.1.1.1). Catalysed by acetaldehyde dehydrogenase / alcohol dehydrogenase: adhE; alcohol dehydrogenase, propanol-preferring: adhA.
